Tetrahydrofolate interconversion in Methylocaldum marinum

Class: One-carbon metabolism. Proteins placed by automatic annotation (unreviewed entries).

Member: glycine hydroxymethyltransferase (EC 2.1.2.1). Genes: glyA (sS8_0137, A0A286P383)
  (6R)-5,10-methylene-5,6,7,8-tetrahydrofolate + glycine + H2O = (6S)-5,6,7,8-tetrahydrofolate + L-serine [RHEA:15481]
Member: methylenetetrahydrofolate reductase (NADH) (EC 1.5.1.54); methylenetetrahydrofolate reductase [NAD(P)H] (EC 1.5.1.20). Genes: sS8_3782 (A0A250L0Z4)
  (6S)-5-methyl-5,6,7,8-tetrahydrofolate + NAD(+) = (6R)-5,10-methylene-5,6,7,8-tetrahydrofolate + NADH + H(+) [RHEA:19821]
Member: formate--tetrahydrofolate ligase (EC 6.3.4.3). Genes: fhs (sS8_5638, A0A286P4H4)
  (6S)-5,6,7,8-tetrahydrofolate + formate + ATP = (6R)-10-formyltetrahydrofolate + ADP + phosphate [RHEA:20221]
